evm_27.TU.AmTr_v1.0_scaffold00007.27 targets
Amborella trichopoda, PlantRegMap

Method: promoter scan with the factor's binding motif, no further support

Genes with the motif in their promoter (503):
evm_27.TU.AmTr_v1.0_scaffold00141.39, evm_27.TU.AmTr_v1.0_scaffold00061.151, evm_27.TU.AmTr_v1.0_scaffold00045.229, evm_27.TU.AmTr_v1.0_scaffold00135.14, evm_27.TU.AmTr_v1.0_scaffold00169.27, evm_27.TU.AmTr_v1.0_scaffold00028.46, evm_27.TU.AmTr_v1.0_scaffold00171.9, evm_27.TU.AmTr_v1.0_scaffold00016.128, evm_27.TU.AmTr_v1.0_scaffold00051.28, evm_27.TU.AmTr_v1.0_scaffold00010.280, evm_27.TU.AmTr_v1.0_scaffold00106.44, evm_27.TU.AmTr_v1.0_scaffold00374.1, evm_27.TU.AmTr_v1.0_scaffold00033.62, evm_27.TU.AmTr_v1.0_scaffold00111.9, evm_27.TU.AmTr_v1.0_scaffold00122.21, evm_27.TU.AmTr_v1.0_scaffold00016.26, evm_27.TU.AmTr_v1.0_scaffold00009.245, evm_27.TU.AmTr_v1.0_scaffold00022.88, evm_27.TU.AmTr_v1.0_scaffold00015.42, evm_27.TU.AmTr_v1.0_scaffold00025.5, evm_27.TU.AmTr_v1.0_scaffold00054.70, evm_27.TU.AmTr_v1.0_scaffold00057.22, evm_27.TU.AmTr_v1.0_scaffold00325.5, evm_27.TU.AmTr_v1.0_scaffold00025.409, evm_27.TU.AmTr_v1.0_scaffold00181.10,
evm_27.TU.AmTr_v1.0_scaffold00002.512, evm_27.TU.AmTr_v1.0_scaffold00036.82, evm_27.TU.AmTr_v1.0_scaffold00037.77, evm_27.TU.AmTr_v1.0_scaffold00120.27, evm_27.TU.AmTr_v1.0_scaffold00079.100, evm_27.TU.AmTr_v1.0_scaffold00053.119, evm_27.TU.AmTr_v1.0_scaffold00015.2, evm_27.TU.AmTr_v1.0_scaffold00017.143, evm_27.TU.AmTr_v1.0_scaffold00031.114, evm_27.TU.AmTr_v1.0_scaffold00001.389, evm_27.TU.AmTr_v1.0_scaffold00153.48, evm_27.TU.AmTr_v1.0_scaffold00047.150, evm_27.TU.AmTr_v1.0_scaffold00006.130, evm_27.TU.AmTr_v1.0_scaffold00133.54, evm_27.TU.AmTr_v1.0_scaffold00041.134, evm_27.TU.AmTr_v1.0_scaffold00001.495, evm_27.TU.AmTr_v1.0_scaffold00144.9, evm_27.TU.AmTr_v1.0_scaffold00003.451, evm_27.TU.AmTr_v1.0_scaffold00003.50, evm_27.TU.AmTr_v1.0_scaffold00086.43, evm_27.TU.AmTr_v1.0_scaffold00068.70, evm_27.TU.AmTr_v1.0_scaffold00040.71, evm_27.TU.AmTr_v1.0_scaffold00012.279, evm_27.TU.AmTr_v1.0_scaffold00104.9, evm_27.TU.AmTr_v1.0_scaffold00021.156,
evm_27.TU.AmTr_v1.0_scaffold00037.91, evm_27.TU.AmTr_v1.0_scaffold00024.210, evm_27.TU.AmTr_v1.0_scaffold00102.10, evm_27.TU.AmTr_v1.0_scaffold00137.53, evm_27.TU.AmTr_v1.0_scaffold00006.250, evm_27.TU.AmTr_v1.0_scaffold00028.69, evm_27.TU.AmTr_v1.0_scaffold00046.175, evm_27.TU.AmTr_v1.0_scaffold00858.1, evm_27.TU.AmTr_v1.0_scaffold00087.42, evm_27.TU.AmTr_v1.0_scaffold00122.20, evm_27.TU.AmTr_v1.0_scaffold00218.3, evm_27.TU.AmTr_v1.0_scaffold00034.121, evm_27.TU.AmTr_v1.0_scaffold00040.67, evm_27.TU.AmTr_v1.0_scaffold00027.36, evm_27.TU.AmTr_v1.0_scaffold00031.34, evm_27.TU.AmTr_v1.0_scaffold00002.450, evm_27.TU.AmTr_v1.0_scaffold00039.204, evm_27.TU.AmTr_v1.0_scaffold00029.47, evm_27.TU.AmTr_v1.0_scaffold00016.219, evm_27.TU.AmTr_v1.0_scaffold00001.444, evm_27.TU.AmTr_v1.0_scaffold00043.2, evm_27.TU.AmTr_v1.0_scaffold00035.30, evm_27.TU.AmTr_v1.0_scaffold00010.541, evm_27.TU.AmTr_v1.0_scaffold00060.114, evm_27.TU.AmTr_v1.0_scaffold00062.210,
evm_27.TU.AmTr_v1.0_scaffold00003.318, evm_27.TU.AmTr_v1.0_scaffold00024.64, evm_27.TU.AmTr_v1.0_scaffold00001.446, evm_27.TU.AmTr_v1.0_scaffold00002.630, evm_27.TU.AmTr_v1.0_scaffold00065.95, evm_27.TU.AmTr_v1.0_scaffold00022.92, evm_27.TU.AmTr_v1.0_scaffold00134.12, evm_27.TU.AmTr_v1.0_scaffold00013.161, evm_27.TU.AmTr_v1.0_scaffold00135.38, evm_27.TU.AmTr_v1.0_scaffold00144.12, evm_27.TU.AmTr_v1.0_scaffold00010.153, evm_27.TU.AmTr_v1.0_scaffold00087.13, evm_27.TU.AmTr_v1.0_scaffold00031.107, evm_27.TU.AmTr_v1.0_scaffold00056.98, evm_27.TU.AmTr_v1.0_scaffold00039.47, evm_27.TU.AmTr_v1.0_scaffold00025.59, evm_27.TU.AmTr_v1.0_scaffold00058.164, evm_27.TU.AmTr_v1.0_scaffold00029.397, evm_27.TU.AmTr_v1.0_scaffold00034.36, evm_27.TU.AmTr_v1.0_scaffold00001.282, evm_27.TU.AmTr_v1.0_scaffold00010.529, evm_27.TU.AmTr_v1.0_scaffold00001.55, evm_27.TU.AmTr_v1.0_scaffold00005.30, evm_27.TU.AmTr_v1.0_scaffold00037.98, evm_27.TU.AmTr_v1.0_scaffold00128.39,
evm_27.TU.AmTr_v1.0_scaffold00029.321, evm_27.TU.AmTr_v1.0_scaffold00117.22, evm_27.TU.AmTr_v1.0_scaffold00011.164, evm_27.TU.AmTr_v1.0_scaffold00119.30, evm_27.TU.AmTr_v1.0_scaffold00069.17, evm_27.TU.AmTr_v1.0_scaffold00020.83, evm_27.TU.AmTr_v1.0_scaffold00026.11, evm_27.TU.AmTr_v1.0_scaffold00001.158, evm_27.TU.AmTr_v1.0_scaffold00153.20, evm_27.TU.AmTr_v1.0_scaffold00118.38, evm_27.TU.AmTr_v1.0_scaffold00120.28, evm_27.TU.AmTr_v1.0_scaffold00010.369, evm_27.TU.AmTr_v1.0_scaffold00888.1, evm_27.TU.AmTr_v1.0_scaffold00037.55, evm_27.TU.AmTr_v1.0_scaffold00147.19, evm_27.TU.AmTr_v1.0_scaffold00069.176, evm_27.TU.AmTr_v1.0_scaffold00040.269, evm_27.TU.AmTr_v1.0_scaffold00065.80, evm_27.TU.AmTr_v1.0_scaffold00007.78, evm_27.TU.AmTr_v1.0_scaffold00033.125, evm_27.TU.AmTr_v1.0_scaffold00012.173, evm_27.TU.AmTr_v1.0_scaffold00082.37, evm_27.TU.AmTr_v1.0_scaffold00007.56, evm_27.TU.AmTr_v1.0_scaffold00022.238, evm_27.TU.AmTr_v1.0_scaffold00004.58,
evm_27.TU.AmTr_v1.0_scaffold00130.36, evm_27.TU.AmTr_v1.0_scaffold00001.268, evm_27.TU.AmTr_v1.0_scaffold00017.218, evm_27.TU.AmTr_v1.0_scaffold00029.371, evm_27.TU.AmTr_v1.0_scaffold00108.39, evm_27.TU.AmTr_v1.0_scaffold00871.1, evm_27.TU.AmTr_v1.0_scaffold00019.362, evm_27.TU.AmTr_v1.0_scaffold00005.56, evm_27.TU.AmTr_v1.0_scaffold00042.73, evm_27.TU.AmTr_v1.0_scaffold00135.47, evm_27.TU.AmTr_v1.0_scaffold00057.92, evm_27.TU.AmTr_v1.0_scaffold00037.38, evm_27.TU.AmTr_v1.0_scaffold00068.129, evm_27.TU.AmTr_v1.0_scaffold00012.280, evm_27.TU.AmTr_v1.0_scaffold00001.197, evm_27.TU.AmTr_v1.0_scaffold00099.132, evm_27.TU.AmTr_v1.0_scaffold00048.73, evm_27.TU.AmTr_v1.0_scaffold00067.158, evm_27.TU.AmTr_v1.0_scaffold00024.291, evm_27.TU.AmTr_v1.0_scaffold00059.116, evm_27.TU.AmTr_v1.0_scaffold00004.53, evm_27.TU.AmTr_v1.0_scaffold00094.1, evm_27.TU.AmTr_v1.0_scaffold00008.201, evm_27.TU.AmTr_v1.0_scaffold00146.64, evm_27.TU.AmTr_v1.0_scaffold00150.18,
evm_27.TU.AmTr_v1.0_scaffold00099.156, evm_27.TU.AmTr_v1.0_scaffold00043.15, evm_27.TU.AmTr_v1.0_scaffold00146.50, evm_27.TU.AmTr_v1.0_scaffold00025.378, evm_27.TU.AmTr_v1.0_scaffold00001.545, evm_27.TU.AmTr_v1.0_scaffold00100.13, evm_27.TU.AmTr_v1.0_scaffold00012.127, evm_27.TU.AmTr_v1.0_scaffold00013.114, evm_27.TU.AmTr_v1.0_scaffold00002.629, evm_27.TU.AmTr_v1.0_scaffold00014.78, evm_27.TU.AmTr_v1.0_scaffold00055.17, evm_27.TU.AmTr_v1.0_scaffold00167.10, evm_27.TU.AmTr_v1.0_scaffold00040.174, evm_27.TU.AmTr_v1.0_scaffold00077.201, evm_27.TU.AmTr_v1.0_scaffold00032.226, evm_27.TU.AmTr_v1.0_scaffold00075.38, evm_27.TU.AmTr_v1.0_scaffold00062.205, evm_27.TU.AmTr_v1.0_scaffold00072.114, evm_27.TU.AmTr_v1.0_scaffold00069.170, evm_27.TU.AmTr_v1.0_scaffold00029.235, evm_27.TU.AmTr_v1.0_scaffold00025.361, evm_27.TU.AmTr_v1.0_scaffold00060.141, evm_27.TU.AmTr_v1.0_scaffold00004.32, evm_27.TU.AmTr_v1.0_scaffold00015.39, evm_27.TU.AmTr_v1.0_scaffold00075.29,
evm_27.TU.AmTr_v1.0_scaffold00160.8, evm_27.TU.AmTr_v1.0_scaffold00072.1, evm_27.TU.AmTr_v1.0_scaffold00049.155, evm_27.TU.AmTr_v1.0_scaffold00360.1, evm_27.TU.AmTr_v1.0_scaffold00021.53, evm_27.TU.AmTr_v1.0_scaffold00047.15, evm_27.TU.AmTr_v1.0_scaffold00141.10, evm_27.TU.AmTr_v1.0_scaffold00047.184, evm_27.TU.AmTr_v1.0_scaffold00003.250, evm_27.TU.AmTr_v1.0_scaffold00170.13, evm_27.TU.AmTr_v1.0_scaffold00035.39, evm_27.TU.AmTr_v1.0_scaffold00237.1, evm_27.TU.AmTr_v1.0_scaffold00011.229, evm_27.TU.AmTr_v1.0_scaffold00046.132, evm_27.TU.AmTr_v1.0_scaffold00112.32, evm_27.TU.AmTr_v1.0_scaffold00002.197, evm_27.TU.AmTr_v1.0_scaffold00017.161, evm_27.TU.AmTr_v1.0_scaffold00010.281, evm_27.TU.AmTr_v1.0_scaffold00002.356, evm_27.TU.AmTr_v1.0_scaffold00056.183, evm_27.TU.AmTr_v1.0_scaffold00024.70, evm_27.TU.AmTr_v1.0_scaffold00013.8, evm_27.TU.AmTr_v1.0_scaffold00037.39, evm_27.TU.AmTr_v1.0_scaffold00021.73, evm_27.TU.AmTr_v1.0_scaffold00080.76,
evm_27.TU.AmTr_v1.0_scaffold00067.170, evm_27.TU.AmTr_v1.0_scaffold00235.4, evm_27.TU.AmTr_v1.0_scaffold00050.53, evm_27.TU.AmTr_v1.0_scaffold00011.14, evm_27.TU.AmTr_v1.0_scaffold00171.16, evm_27.TU.AmTr_v1.0_scaffold00043.4, evm_27.TU.AmTr_v1.0_scaffold00007.258, evm_27.TU.AmTr_v1.0_scaffold00009.366, evm_27.TU.AmTr_v1.0_scaffold00017.3, evm_27.TU.AmTr_v1.0_scaffold00078.86, evm_27.TU.AmTr_v1.0_scaffold00011.16, evm_27.TU.AmTr_v1.0_scaffold00102.35, evm_27.TU.AmTr_v1.0_scaffold00009.76, evm_27.TU.AmTr_v1.0_scaffold00003.208, evm_27.TU.AmTr_v1.0_scaffold00019.214, evm_27.TU.AmTr_v1.0_scaffold00146.57, evm_27.TU.AmTr_v1.0_scaffold00038.51, evm_27.TU.AmTr_v1.0_scaffold00023.90, evm_27.TU.AmTr_v1.0_scaffold00118.6, evm_27.TU.AmTr_v1.0_scaffold00007.335, evm_27.TU.AmTr_v1.0_scaffold00036.134, evm_27.TU.AmTr_v1.0_scaffold00025.332, evm_27.TU.AmTr_v1.0_scaffold00036.8, evm_27.TU.AmTr_v1.0_scaffold00035.57, evm_27.TU.AmTr_v1.0_scaffold00204.5,
evm_27.TU.AmTr_v1.0_scaffold00065.31, evm_27.TU.AmTr_v1.0_scaffold00057.148, evm_27.TU.AmTr_v1.0_scaffold00045.24, evm_27.TU.AmTr_v1.0_scaffold00065.51, evm_27.TU.AmTr_v1.0_scaffold00145.31, evm_27.TU.AmTr_v1.0_scaffold00046.83, evm_27.TU.AmTr_v1.0_scaffold00004.257, evm_27.TU.AmTr_v1.0_scaffold00200.13, evm_27.TU.AmTr_v1.0_scaffold00108.47, evm_27.TU.AmTr_v1.0_scaffold00002.25, evm_27.TU.AmTr_v1.0_scaffold00056.24, evm_27.TU.AmTr_v1.0_scaffold00039.55, evm_27.TU.AmTr_v1.0_scaffold00021.120, evm_27.TU.AmTr_v1.0_scaffold00041.72, evm_27.TU.AmTr_v1.0_scaffold00067.132, evm_27.TU.AmTr_v1.0_scaffold00107.30, evm_27.TU.AmTr_v1.0_scaffold00168.16, evm_27.TU.AmTr_v1.0_scaffold00039.95, evm_27.TU.AmTr_v1.0_scaffold00029.32, evm_27.TU.AmTr_v1.0_scaffold00012.85, evm_27.TU.AmTr_v1.0_scaffold00037.48, evm_27.TU.AmTr_v1.0_scaffold00007.51, evm_27.TU.AmTr_v1.0_scaffold00035.48, evm_27.TU.AmTr_v1.0_scaffold00044.182, evm_27.TU.AmTr_v1.0_scaffold00021.293,
evm_27.TU.AmTr_v1.0_scaffold00088.57, evm_27.TU.AmTr_v1.0_scaffold00063.48, evm_27.TU.AmTr_v1.0_scaffold00066.239, evm_27.TU.AmTr_v1.0_scaffold00062.1, evm_27.TU.AmTr_v1.0_scaffold00096.35, evm_27.TU.AmTr_v1.0_scaffold00005.252, evm_27.TU.AmTr_v1.0_scaffold00056.198, evm_27.TU.AmTr_v1.0_scaffold00051.7, evm_27.TU.AmTr_v1.0_scaffold00006.63, evm_27.TU.AmTr_v1.0_scaffold00110.117, evm_27.TU.AmTr_v1.0_scaffold00002.310, evm_27.TU.AmTr_v1.0_scaffold00109.158, evm_27.TU.AmTr_v1.0_scaffold03100.1, evm_27.TU.AmTr_v1.0_scaffold00025.357, evm_27.TU.AmTr_v1.0_scaffold00092.33, evm_27.TU.AmTr_v1.0_scaffold00337.2, evm_27.TU.AmTr_v1.0_scaffold00007.48, evm_27.TU.AmTr_v1.0_scaffold00043.6, evm_27.TU.AmTr_v1.0_scaffold00167.6, evm_27.TU.AmTr_v1.0_scaffold00100.38, evm_27.TU.AmTr_v1.0_scaffold00186.4, evm_27.TU.AmTr_v1.0_scaffold00008.67, evm_27.TU.AmTr_v1.0_scaffold00095.3, evm_27.TU.AmTr_v1.0_scaffold00081.56, evm_27.TU.AmTr_v1.0_scaffold00030.15,
evm_27.TU.AmTr_v1.0_scaffold00041.202, evm_27.TU.AmTr_v1.0_scaffold00028.36, evm_27.TU.AmTr_v1.0_scaffold00022.152, evm_27.TU.AmTr_v1.0_scaffold00092.142, evm_27.TU.AmTr_v1.0_scaffold00010.302, evm_27.TU.AmTr_v1.0_scaffold00019.256, evm_27.TU.AmTr_v1.0_scaffold00044.41, evm_27.TU.AmTr_v1.0_scaffold00059.253, evm_27.TU.AmTr_v1.0_scaffold00011.166, evm_27.TU.AmTr_v1.0_scaffold00042.44, evm_27.TU.AmTr_v1.0_scaffold00217.2, evm_27.TU.AmTr_v1.0_scaffold00040.256, evm_27.TU.AmTr_v1.0_scaffold00067.165, evm_27.TU.AmTr_v1.0_scaffold00139.7, evm_27.TU.AmTr_v1.0_scaffold00036.11, evm_27.TU.AmTr_v1.0_scaffold00055.169, evm_27.TU.AmTr_v1.0_scaffold00012.88, evm_27.TU.AmTr_v1.0_scaffold00010.106, evm_27.TU.AmTr_v1.0_scaffold00005.135, evm_27.TU.AmTr_v1.0_scaffold00058.85, evm_27.TU.AmTr_v1.0_scaffold00006.84, evm_27.TU.AmTr_v1.0_scaffold00008.174, evm_27.TU.AmTr_v1.0_scaffold00133.12, evm_27.TU.AmTr_v1.0_scaffold00136.62, evm_27.TU.AmTr_v1.0_scaffold00353.1,
evm_27.TU.AmTr_v1.0_scaffold00132.5, evm_27.TU.AmTr_v1.0_scaffold00072.73, evm_27.TU.AmTr_v1.0_scaffold00051.89, evm_27.TU.AmTr_v1.0_scaffold00131.30, evm_27.TU.AmTr_v1.0_scaffold00058.40, evm_27.TU.AmTr_v1.0_scaffold00004.12, evm_27.TU.AmTr_v1.0_scaffold00016.181, evm_27.TU.AmTr_v1.0_scaffold00135.15, evm_27.TU.AmTr_v1.0_scaffold00065.198, evm_27.TU.AmTr_v1.0_scaffold00060.19, evm_27.TU.AmTr_v1.0_scaffold00045.276, evm_27.TU.AmTr_v1.0_scaffold00057.209, evm_27.TU.AmTr_v1.0_scaffold00025.6, evm_27.TU.AmTr_v1.0_scaffold00162.18, evm_27.TU.AmTr_v1.0_scaffold00055.27, evm_27.TU.AmTr_v1.0_scaffold00016.323, evm_27.TU.AmTr_v1.0_scaffold00002.503, evm_27.TU.AmTr_v1.0_scaffold00137.3, evm_27.TU.AmTr_v1.0_scaffold00017.187, evm_27.TU.AmTr_v1.0_scaffold00070.46, evm_27.TU.AmTr_v1.0_scaffold00036.167, evm_27.TU.AmTr_v1.0_scaffold00087.14, evm_27.TU.AmTr_v1.0_scaffold00138.54, evm_27.TU.AmTr_v1.0_scaffold00073.19, evm_27.TU.AmTr_v1.0_scaffold00064.89,
evm_27.TU.AmTr_v1.0_scaffold00110.58, evm_27.TU.AmTr_v1.0_scaffold00070.110, evm_27.TU.AmTr_v1.0_scaffold00085.4, evm_27.TU.AmTr_v1.0_scaffold00019.425, evm_27.TU.AmTr_v1.0_scaffold00269.2, evm_27.TU.AmTr_v1.0_scaffold00066.26, evm_27.TU.AmTr_v1.0_scaffold00016.28, evm_27.TU.AmTr_v1.0_scaffold00151.1, evm_27.TU.AmTr_v1.0_scaffold00011.195, evm_27.TU.AmTr_v1.0_scaffold05677.2, evm_27.TU.AmTr_v1.0_scaffold00068.55, evm_27.TU.AmTr_v1.0_scaffold00108.34, evm_27.TU.AmTr_v1.0_scaffold00062.221, evm_27.TU.AmTr_v1.0_scaffold00022.363, evm_27.TU.AmTr_v1.0_scaffold00017.76, evm_27.TU.AmTr_v1.0_scaffold00118.26, evm_27.TU.AmTr_v1.0_scaffold00001.105, evm_27.TU.AmTr_v1.0_scaffold00112.33, evm_27.TU.AmTr_v1.0_scaffold00069.191, evm_27.TU.AmTr_v1.0_scaffold00001.399, evm_27.TU.AmTr_v1.0_scaffold00057.8, evm_27.TU.AmTr_v1.0_scaffold00003.73, evm_27.TU.AmTr_v1.0_scaffold00046.131, evm_27.TU.AmTr_v1.0_scaffold00016.327, evm_27.TU.AmTr_v1.0_scaffold00002.183,
evm_27.TU.AmTr_v1.0_scaffold00002.381, evm_27.TU.AmTr_v1.0_scaffold00002.96, evm_27.TU.AmTr_v1.0_scaffold00110.6, evm_27.TU.AmTr_v1.0_scaffold00096.14, evm_27.TU.AmTr_v1.0_scaffold00041.56, evm_27.TU.AmTr_v1.0_scaffold00128.32, evm_27.TU.AmTr_v1.0_scaffold00100.4, evm_27.TU.AmTr_v1.0_scaffold00030.93, evm_27.TU.AmTr_v1.0_scaffold00024.37, evm_27.TU.AmTr_v1.0_scaffold00001.285, evm_27.TU.AmTr_v1.0_scaffold00004.245, evm_27.TU.AmTr_v1.0_scaffold00223.4, evm_27.TU.AmTr_v1.0_scaffold00028.112, evm_27.TU.AmTr_v1.0_scaffold00174.19, evm_27.TU.AmTr_v1.0_scaffold00023.22, evm_27.TU.AmTr_v1.0_scaffold00147.42, evm_27.TU.AmTr_v1.0_scaffold00021.168, evm_27.TU.AmTr_v1.0_scaffold00007.22, evm_27.TU.AmTr_v1.0_scaffold00029.360, evm_27.TU.AmTr_v1.0_scaffold00003.316, evm_27.TU.AmTr_v1.0_scaffold00133.36, evm_27.TU.AmTr_v1.0_scaffold00033.173, evm_27.TU.AmTr_v1.0_scaffold00025.108, evm_27.TU.AmTr_v1.0_scaffold00130.73, evm_27.TU.AmTr_v1.0_scaffold00009.424,
evm_27.TU.AmTr_v1.0_scaffold00015.43, evm_27.TU.AmTr_v1.0_scaffold00073.42, evm_27.TU.AmTr_v1.0_scaffold00004.272, evm_27.TU.AmTr_v1.0_scaffold00110.129, evm_27.TU.AmTr_v1.0_scaffold00044.184, evm_27.TU.AmTr_v1.0_scaffold00022.327, evm_27.TU.AmTr_v1.0_scaffold00070.83, evm_27.TU.AmTr_v1.0_scaffold00028.113, evm_27.TU.AmTr_v1.0_scaffold00010.551, evm_27.TU.AmTr_v1.0_scaffold00086.98, evm_27.TU.AmTr_v1.0_scaffold00056.123, evm_27.TU.AmTr_v1.0_scaffold00017.262, evm_27.TU.AmTr_v1.0_scaffold00010.105, evm_27.TU.AmTr_v1.0_scaffold00057.83, evm_27.TU.AmTr_v1.0_scaffold00050.82, evm_27.TU.AmTr_v1.0_scaffold00010.282, evm_27.TU.AmTr_v1.0_scaffold00126.30, evm_27.TU.AmTr_v1.0_scaffold00190.15, evm_27.TU.AmTr_v1.0_scaffold00011.143, evm_27.TU.AmTr_v1.0_scaffold00002.391, evm_27.TU.AmTr_v1.0_scaffold00038.95, evm_27.TU.AmTr_v1.0_scaffold00003.35, evm_27.TU.AmTr_v1.0_scaffold00007.138, evm_27.TU.AmTr_v1.0_scaffold00007.38, evm_27.TU.AmTr_v1.0_scaffold00004.237,
evm_27.TU.AmTr_v1.0_scaffold00066.251, evm_27.TU.AmTr_v1.0_scaffold00171.47, evm_27.TU.AmTr_v1.0_scaffold00092.99, evm_27.TU.AmTr_v1.0_scaffold00044.27, evm_27.TU.AmTr_v1.0_scaffold00060.153, evm_27.TU.AmTr_v1.0_scaffold00064.102, evm_27.TU.AmTr_v1.0_scaffold00032.209, evm_27.TU.AmTr_v1.0_scaffold00052.25, evm_27.TU.AmTr_v1.0_scaffold00007.341, evm_27.TU.AmTr_v1.0_scaffold00019.429, evm_27.TU.AmTr_v1.0_scaffold00053.61, evm_27.TU.AmTr_v1.0_scaffold00002.224, evm_27.TU.AmTr_v1.0_scaffold00024.268, evm_27.TU.AmTr_v1.0_scaffold00007.61, evm_27.TU.AmTr_v1.0_scaffold00125.4, evm_27.TU.AmTr_v1.0_scaffold00156.32, evm_27.TU.AmTr_v1.0_scaffold00013.165, evm_27.TU.AmTr_v1.0_scaffold00002.176, evm_27.TU.AmTr_v1.0_scaffold00062.92, evm_27.TU.AmTr_v1.0_scaffold00041.55, evm_27.TU.AmTr_v1.0_scaffold00018.80, evm_27.TU.AmTr_v1.0_scaffold00050.27, evm_27.TU.AmTr_v1.0_scaffold00043.41, evm_27.TU.AmTr_v1.0_scaffold00002.662, evm_27.TU.AmTr_v1.0_scaffold00053.156,
evm_27.TU.AmTr_v1.0_scaffold03475.1, evm_27.TU.AmTr_v1.0_scaffold00024.208, evm_27.TU.AmTr_v1.0_scaffold00001.199, evm_27.TU.AmTr_v1.0_scaffold00155.8, evm_27.TU.AmTr_v1.0_scaffold00060.111, evm_27.TU.AmTr_v1.0_scaffold00069.12, evm_27.TU.AmTr_v1.0_scaffold00030.74, evm_27.TU.AmTr_v1.0_scaffold00236.5, evm_27.TU.AmTr_v1.0_scaffold00044.103, evm_27.TU.AmTr_v1.0_scaffold00034.64, evm_27.TU.AmTr_v1.0_scaffold00044.70, evm_27.TU.AmTr_v1.0_scaffold00066.113, evm_27.TU.AmTr_v1.0_scaffold00022.11, evm_27.TU.AmTr_v1.0_scaffold00058.65, evm_27.TU.AmTr_v1.0_scaffold00010.531, evm_27.TU.AmTr_v1.0_scaffold00062.13, evm_27.TU.AmTr_v1.0_scaffold00085.48, evm_27.TU.AmTr_v1.0_scaffold00042.38, evm_27.TU.AmTr_v1.0_scaffold00014.109, evm_27.TU.AmTr_v1.0_scaffold00099.135, evm_27.TU.AmTr_v1.0_scaffold00159.25, evm_27.TU.AmTr_v1.0_scaffold00011.211, evm_27.TU.AmTr_v1.0_scaffold00007.187, evm_27.TU.AmTr_v1.0_scaffold00021.191, evm_27.TU.AmTr_v1.0_scaffold00029.224,
evm_27.TU.AmTr_v1.0_scaffold00169.29, evm_27.TU.AmTr_v1.0_scaffold00030.45, evm_27.TU.AmTr_v1.0_scaffold00124.7, evm_27.TU.AmTr_v1.0_scaffold00111.90, evm_27.TU.AmTr_v1.0_scaffold00019.108, evm_27.TU.AmTr_v1.0_scaffold00018.83, evm_27.TU.AmTr_v1.0_scaffold00010.5, evm_27.TU.AmTr_v1.0_scaffold00007.215, evm_27.TU.AmTr_v1.0_scaffold00009.421, evm_27.TU.AmTr_v1.0_scaffold00051.86, evm_27.TU.AmTr_v1.0_scaffold00007.103, evm_27.TU.AmTr_v1.0_scaffold00099.69, evm_27.TU.AmTr_v1.0_scaffold00221.7, evm_27.TU.AmTr_v1.0_scaffold00002.616, evm_27.TU.AmTr_v1.0_scaffold00101.29, evm_27.TU.AmTr_v1.0_scaffold00001.475, evm_27.TU.AmTr_v1.0_scaffold00023.137, evm_27.TU.AmTr_v1.0_scaffold00003.37, evm_27.TU.AmTr_v1.0_scaffold00043.91, evm_27.TU.AmTr_v1.0_scaffold00045.231, evm_27.TU.AmTr_v1.0_scaffold00063.33, evm_27.TU.AmTr_v1.0_scaffold00058.74, evm_27.TU.AmTr_v1.0_scaffold00081.67, evm_27.TU.AmTr_v1.0_scaffold00069.15, evm_27.TU.AmTr_v1.0_scaffold00094.11,
evm_27.TU.AmTr_v1.0_scaffold00022.346, evm_27.TU.AmTr_v1.0_scaffold00034.92, evm_27.TU.AmTr_v1.0_scaffold00049.231, evm_27.TU.AmTr_v1.0_scaffold00007.329, evm_27.TU.AmTr_v1.0_scaffold00090.98, evm_27.TU.AmTr_v1.0_scaffold04785.1, evm_27.TU.AmTr_v1.0_scaffold00014.153, evm_27.TU.AmTr_v1.0_scaffold00215.4, evm_27.TU.AmTr_v1.0_scaffold00005.185, evm_27.TU.AmTr_v1.0_scaffold00062.193, evm_27.TU.AmTr_v1.0_scaffold00117.36, evm_27.TU.AmTr_v1.0_scaffold00037.102, evm_27.TU.AmTr_v1.0_scaffold00069.188, evm_27.TU.AmTr_v1.0_scaffold00053.180, evm_27.TU.AmTr_v1.0_scaffold00011.182, evm_27.TU.AmTr_v1.0_scaffold00061.15, evm_27.TU.AmTr_v1.0_scaffold00012.227, evm_27.TU.AmTr_v1.0_scaffold00136.31, evm_27.TU.AmTr_v1.0_scaffold00058.88, evm_27.TU.AmTr_v1.0_scaffold00080.69, evm_27.TU.AmTr_v1.0_scaffold00009.183, evm_27.TU.AmTr_v1.0_scaffold00001.56, evm_27.TU.AmTr_v1.0_scaffold00144.42, evm_27.TU.AmTr_v1.0_scaffold00027.19, evm_27.TU.AmTr_v1.0_scaffold00036.5,
evm_27.TU.AmTr_v1.0_scaffold00064.79, evm_27.TU.AmTr_v1.0_scaffold00009.316, evm_27.TU.AmTr_v1.0_scaffold00001.333
